Organism: Rothia mucilaginosa DY-18. Proteins placed by automatic annotation (unreviewed entries).

Sub-pathway: nicotinate D-ribonucleotide from nicotinate
Step 1 of 1: nicotinate phosphoribosyltransferase (EC 6.3.4.21). Genes: RMDY18_12700 (D2NTX6)
  5-phospho-alpha-D-ribose 1-diphosphate + nicotinate + ATP + H2O = nicotinate beta-D-ribonucleotide + ADP + phosphate + diphosphate [RHEA:36163]

Sub-pathway: deamido-NAD(+) from nicotinate D-ribonucleotide
Step 1 of 1: nicotinate-nucleotide adenylyltransferase (EC 2.7.7.18). Genes: nadD (RMDY18_09020, D2NSV8)
  nicotinate beta-D-ribonucleotide + ATP + H(+) = deamido-NAD(+) + diphosphate [RHEA:22860]

Sub-pathway: NAD(+) from deamido-NAD(+) (ammonia route)
Step 1 of 1: NAD(+) synthase (EC 6.3.1.5). Genes: nadE (RMDY18_18860, D2NQ00)
  deamido-NAD(+) + NH4(+) + ATP = AMP + diphosphate + NAD(+) + H(+) [RHEA:21188]

Pathway: NAD(+) biosynthesis (cofactor biosynthesis) in Rothia mucilaginosa DY-18.
